One subsystem of Gut microbiome atlas model msp_0356, a genome-scale metabolic model of unclassified Clostridiales 5 (metagenomic species pangenome msp_0356): 16 reactions.
The model file names no subsystems; reactions are grouped by the subsystem or pathway that their identifiers have in BiGG, VMH, KEGG or MetaCyc, so a group may be only a fragment of its pathway.

1. beta-D-Glucoside glucohydrolase, EC 3.2.1.21
   H2O + CELB -> 2 beta-D-Glucose  (cytosol)

2. 1,4-beta-D-Glucan glucohydrolase, EC 3.2.1.74, 3.2.1.21
   H2O + CELB -> 2 D-Glucose  (cytosol)

3. Amylomaltase (maltotriose), EC 2.4.1.25
   Maltose + Amylotriose <-> D-Glucose + Maltotetraose  (cytosol)

4. Amylomaltase (maltotetraose), EC 2.4.1.25
   Maltose + Maltotetraose <-> D-Glucose + Maltopentaose  (cytosol)

5. Amylomaltase (maltopentaose), EC 2.4.1.25
   Maltose + Maltopentaose <-> D-Glucose + Maltohexaose  (cytosol)

6. UDPglucuronate 4-epimerase, EC 5.1.3.6
   UDPglucuronate <-> UDPgalacturonate  (cytosol)

7. beta-D-Glucose 1-phosphate 1,6-phosphomutase, EC 5.4.2.6
   beta-D-Glucose 1-phosphate <-> beta-D-Glucose 6-phosphate  (cytosol)

8. Sucrose 6-phosphate fructohydrolase, EC 3.2.1.26
   H2O + 6-Phosphosucrose -> D-glucose-6-phosphate + D-Fructose  (cytosol)

9. Dextrin 6-alpha-D-glucanohydrolase, EC 3.2.1.33
   H2O + Starch -> D-Glucose + Amylose  (cytosol)

10. 1,4-alpha-D-Glucan:orthophosphate alpha-D-glucosyltransferase, EC 2.4.1.1
   Phosphate + H+ + Starch <-> Glucose-1-phosphate + Amylose  (cytosol)

11. ATP:alpha-D-glucose-1-phosphate adenyltransferase, EC 2.7.7.27
   ATP + Glucose-1-phosphate <-> PPi + ADPglucose  (cytosol)

12. CTP:D-glucose-1-phosphate cytidylyltransferase, EC 2.7.7.33
   CTP + Glucose-1-phosphate <-> PPi + CDP-glucose  (cytosol)

13. Cyclomaltodextrin dextrin-hydrolase (decyclizing), EC 3.2.1.54
   H2O + Cyclomaltodextrin -> Maltodextrin  (cytosol)

14. D-Glucoside glucohydrolase, EC 3.2.1.21
   H2O + D-Glucoside -> D-Glucose + ROH  (cytosol)

15. 1,4-alpha-D-Glucan maltohydrolase, EC 3.2.1.2
   Starch -> 4 D-Glucose + Maltose  (cytosol)

16. alpha-D-Glucoside glucohydrolase, EC 3.2.1.20
   H2O + Maltose -> 2 D-Glucose  (cytosol)

Subsystem: Starch and sucrose metabolism